Fatty acid metabolism in Mola mola

Class: Lipid metabolism. Proteins placed by automatic annotation (unreviewed entries).

Member: palmitoyl-CoA hydrolase (EC 3.1.2.2). Genes: ENSMMOG00000000072.1 (A0A3Q3VPK8)
  hexadecanoyl-CoA + H2O = hexadecanoate + CoA + H(+) [RHEA:16645]
  tetradecanoyl-CoA + H2O = tetradecanoate + CoA + H(+) [RHEA:40119]
  dodecanoyl-CoA + H2O = dodecanoate + CoA + H(+) [RHEA:30135]
  butanoyl-CoA + H2O = butanoate + CoA + H(+) [RHEA:40111]
Member. Genes: ENSMMOG00000021415.1 (A0A3Q3XB91)
  butanoyl-CoA + H2O = butanoate + CoA + H(+) [RHEA:40111]
Other members. Genes: ENSMMOG00000009263.1 (A0A3Q3W6L3), ENSMMOG00000002616.1 (A0A3Q4AGJ8)
